RNA processing > organelle machinery > pre-mRNA splicing > mitochondrial RNA splicing > group-II intron splicing > trans-splicing factor (OTP43)
Lonicera japonica, MapMan bin assignment (PLAZA 5.0)

Identifier: 16.11.4.2.1.6
Parent bin: RNA processing > organelle machinery > pre-mRNA splicing > mitochondrial RNA splicing > group-II intron splicing

Genes assigned to this bin (1):
- Lj5P120T29
